Organism: Mycolicibacterium vulneris. Proteins placed by automatic annotation (unreviewed entries).

Sub-pathway: protein N(6)-(lipoyl)lysine from octanoyl-[acyl-carrier-protein]
Step 1 of 2: lipoyl(octanoyl) transferase (EC 2.3.1.181). Genes: lipB (B8W69_20820, A0A1X2KSC9)
  octanoyl-[ACP] + L-lysyl-[protein] = N(6)-octanoyl-L-lysyl-[protein] + holo-[ACP] + H(+) [RHEA:17665]
Step 2 of 2: lipoyl synthase (EC 2.8.1.8). Genes: lipA (B8W69_20825, A0A1X2KSD0)
  [[Fe-S] cluster scaffold protein carrying a second [4Fe-4S](2+) cluster] + N(6)-octanoyl-L-lysyl-[protein] + 2 oxidized [2Fe-2S]-[ferredoxin] + 2 S-adenosyl-L-methionine + 4 H(+) = [[Fe-S] cluster scaffold protein] + N(6)-[(R)-dihydrolipoyl]-L-lysyl-[protein] + 4 Fe(3+) + 2 hydrogen sulfide + 2 5'-deoxyadenosine + 2 L-methionine + 2 reduced [2Fe-2S]-[ferredoxin] [RHEA:16585]

Pathway: protein lipoylation via endogenous pathway (protein modification) in Mycolicibacterium vulneris.
